Glyoxylate cycle in Cryobacterium arcticum

Class: Carbohydrate metabolism. Proteins placed by automatic annotation (unreviewed entries).

Sub-pathway: (S)-malate from isocitrate
Step 2 of 2: malate synthase (EC 2.3.3.9). Genes: PA27867_0311 (A0A1B1BFB5), CTB96_00215 (A0A318A4B3)
  glyoxylate + acetyl-CoA + H2O = (S)-malate + CoA + H(+) [RHEA:18181]
